Organism: Equus caballus

Receptors in cell-cell communication lists:
ERBB4: listed by ConnectomeDB2025; inferred from the human pair; PMID 10348342

Ligand: NRG4